Organism: Pan troglodytes

Ligands in cell-cell communication lists:
1. CEACAM1: listed by ConnectomeDB2025; inferred from the human pair; PMID 24743304
2. CEACAM6: listed by ConnectomeDB2025; inferred from the human pair; PMID 11590190

Receptor: CEACAM8